MapMan bin: Chromatin organisation > nucleosome remodeling > other chromatin remodeling activities > Rad5/16-like group > chromatin remodeling factor (Rad5-like)
Species: Aegilops tauschii
Database: MapMan bin assignment (PLAZA 5.0)
Identifier: 12.4.8.3.2
Parent bin: Chromatin organisation > nucleosome remodeling > other chromatin remodeling activities > Rad5/16-like group

Genes assigned to this bin (1):
- AET2Gv20479400
